RNA biosynthesis > transcriptional regulation > bZIP  transcription factor superfamily > TGA transcription factor activity
Spirodela polyrhiza, MapMan bin assignment (PLAZA 5.0)

Identifier: 15.5.4.4
Parent bin: RNA biosynthesis > transcriptional regulation > bZIP  transcription factor superfamily
Child terms with annotated genes: RNA biosynthesis > transcriptional regulation > bZIP  transcription factor superfamily > TGA transcription factor activity > transcription factor (TGA) (8); RNA biosynthesis > transcriptional regulation > bZIP  transcription factor superfamily > TGA transcription factor activity > transcriptional co-activator (BOP) (2)

RNA biosynthesis > transcriptional regulation > bZIP  transcription factor superfamily > TGA transcription factor activity > transcription factor (TGA) (8):
- Spipo12G0036200
- Spipo13G0002700
- Spipo15G0030500
- Spipo20G0029600
- Spipo22G0018400
- Spipo3G0021500
- Spipo4G0018300
- Spipo7G0035100

RNA biosynthesis > transcriptional regulation > bZIP  transcription factor superfamily > TGA transcription factor activity > transcriptional co-activator (BOP) (2):
Spipo6G0005500, Spipo3G0053800
